# 26 > 11 > 1 > 3 > 1

Organism: Solanum tuberosum
Source: MapMan bin assignment (Mercator4 v7, UniTato)

Genes assigned to this bin (2):
- Soltu.DM.03G029730
- Soltu.DM.06G025730

Identifier: 26.11.1.3.1
Parent bin: 26 > 11 > 1 > 3
